Coenzyme A biosynthesis in Mesobacillus boroniphilus JCM 21738

Class: Cofactor biosynthesis. Proteins placed by automatic annotation (unreviewed entries).

Sub-pathway: CoA from (R)-pantothenate
Step 1 of 5: pantothenate kinase (EC 2.7.1.33). Genes: coaX (JCM21738_3660, W4RSV3)
  (R)-pantothenate + ATP = (R)-4'-phosphopantothenate + ADP + H(+) [RHEA:16373]
Step 4 of 5: pantetheine-phosphate adenylyltransferase (EC 2.7.7.3). Genes: coaD (JCM21738_3995, W4RT63)
  (R)-4'-phosphopantetheine + ATP + H(+) = 3'-dephospho-CoA + diphosphate [RHEA:19801]
Step 5 of 5: dephospho-CoA kinase (EC 2.7.1.24). Genes: coaE (JCM21738_2764, W4RND6)
  3'-dephospho-CoA + ATP = ADP + CoA + H(+) [RHEA:18245]
